Phosphatidylinositol signaling pathway in Cyclopterus lumpus

Class: Signal transduction. Proteins placed by automatic annotation (unreviewed entries).

Member. Genes: ENSCLMG00005003749.1 (A0A8C2WQL9)
  1D-myo-inositol 3,4-bisphosphate + H2O = 1D-myo-inositol 3-phosphate + phosphate [RHEA:43388]
Member. Genes: ENSCLMG00005020266.1 (A0A8C3AL12)
  1D-myo-inositol 3,4-bisphosphate + H2O = 1D-myo-inositol 3-phosphate + phosphate [RHEA:43388]
  1D-myo-inositol 1,3,4-trisphosphate + H2O = 1D-myo-inositol 1,3-bisphosphate + phosphate [RHEA:43392]
Member. Genes: LOC117740797 (A0A8C2X2Q6)
  1D-myo-inositol 1,3,4-trisphosphate + H2O = 1D-myo-inositol 1,3-bisphosphate + phosphate [RHEA:43392]
  1D-myo-inositol 3,4-bisphosphate + H2O = 1D-myo-inositol 3-phosphate + phosphate [RHEA:43388]
